D-ribose degradation in Caenorhabditis brenneri

Class: Carbohydrate metabolism. Proteins placed by automatic annotation (unreviewed entries).

Sub-pathway: D-ribose 5-phosphate from beta-D-ribopyranose
Step 2 of 2: ribokinase (EC 2.7.1.15). Genes: CAEBREN_01086 (G0MV49), CAEBREN_24017 (G0PNE4)
  D-ribose + ATP = D-ribose 5-phosphate + ADP + H(+) [RHEA:13697]
